One subsystem of AGORA2 Lactobacillus amylovorus GRL1118, a genome-scale metabolic model of Lactobacillus amylovorus GRL1118, version 2.01: 4 reactions and 5 genes.
Reactions are grouped by the subsystem they have in other AGORA2 strains.

1. 5-methyltetrahydropteroyltri-l-glutamate synthesis
   H+ + NADH + L-serine + Tetrahydropteroyltri L glutamate <-> 5 Methyltetrahydropteroyltri L glutamate + Glycine + H2O + NAD+  (cytoplasm)

2. Trimetaphosphate hydrolase
   H2O + Trimetaphosphate <-> H+ + triphosphate(5-)  (cytoplasm)
   Genes: LAB52_RS01665

3. triphosphoribosyl-dephospho-CoA synthase
   ATP + Dephospho-CoA + H+ <-> Adenine + 2-(5-triphosphoribosyl)-3-dephospho-CoA  (cytoplasm)
   Genes: pyrR or upp or pyrR or LAB52_RS09425 or upp

4. Peptide-methionine thioredoxin-disulfide S-oxidoreductase
   H2O + Peptide-L-methionine + Oxidized thioredoxin <-> Peptide-L-methionine (R)-S-oxide + Reduced thioredoxin  (cytoplasm)
   Genes: msrB

Subsystem: Others